A KEGG organism pathway
Organism: Halyomorpha halys (brown marmorated stink bug) (Eukaryotes > Animals > Insects > other Insecta)
Derived from the reference map by orthology, which does not show that the pathway is active here.

## Reaction sequence 1
1. L-Leucine <=> 4-Methyl-2-oxopentanoate. L-Leucine + 2-Oxoglutarate <=> 4-Methyl-2-oxopentanoate + L-Glutamate (R01090, EC 2.6.1.42). Catalysed by branched-chain amino acid aminotransferase: Bcat (106691811).
2. 4-Methyl-2-oxopentanoate + Enzyme N6-(lipoyl)lysine => [Dihydrolipoyllysine-residue (2-methylpropanoyl)transferase] S-(3-methylbutanoyl)dihydrolipoyllysine. 4-Methyl-2-oxopentanoate + Thiamin diphosphate <=> 3-Methyl-1-hydroxybutyl-ThPP + CO2 (R07601, EC 1.2.4.4). Catalysed by 2-oxoisovalerate dehydrogenase E1 component subunit alpha: BckdhA (106679517); 2-oxoisovalerate dehydrogenase E1 component subunit beta: BckdhB (106686183). Then: 3-Methyl-1-hydroxybutyl-ThPP + Enzyme N6-(lipoyl)lysine <=> [Dihydrolipoyllysine-residue (2-methylpropanoyl)transferase] S-(3-methylbutanoyl)dihydrolipoyllysine + Thiamin diphosphate (R07602, EC 1.2.4.4). Catalysed by 2-oxoisovalerate dehydrogenase E1 component subunit alpha: BckdhA; 2-oxoisovalerate dehydrogenase E1 component subunit beta: BckdhB.
3. [Dihydrolipoyllysine-residue (2-methylpropanoyl)transferase] S-(3-methylbutanoyl)dihydrolipoyllysine => 3-Methylbutanoyl-CoA + Enzyme N6-(dihydrolipoyl)lysine. 3-Methylbutanoyl-CoA + Enzyme N6-(dihydrolipoyl)lysine <=> CoA + [Dihydrolipoyllysine-residue (2-methylpropanoyl)transferase] S-(3-methylbutanoyl)dihydrolipoyllysine (R04097, EC 2.3.1.168). Catalysed by 2-oxoisovalerate dehydrogenase E2 component (dihydrolipoyl transacylase): Dbct (106685984).
4. Enzyme N6-(dihydrolipoyl)lysine => Enzyme N6-(lipoyl)lysine. Enzyme N6-(dihydrolipoyl)lysine + NAD+ <=> Enzyme N6-(lipoyl)lysine + NADH + H+ (R07618, EC 1.8.1.4). Catalysed by dihydrolipoyl dehydrogenase: 106689446.
5. From the product of step 3: 3-Methylbutanoyl-CoA => 3-Methylcrotonyl-CoA. 3-Methylbutanoyl-CoA + FAD <=> 3-Methylcrotonyl-CoA + FADH2 (R04095, EC 1.3.8.4, 1.3.8.7). Catalysed by acyl-CoA dehydrogenase: 106685415, Mcad (106687484); isovaleryl-CoA dehydrogenase: 106685237.
6. 3-Methylcrotonyl-CoA => 3-Methylglutaconyl-CoA. ATP + 3-Methylcrotonyl-CoA + HCO3- <=> ADP + Orthophosphate + 3-Methylglutaconyl-CoA (R04138, EC 6.4.1.4). Catalysed by 3-methylcrotonyl-CoA carboxylase alpha subunit: Mccc1 (106681768); 3-methylcrotonyl-CoA carboxylase beta subunit: Mccc2 (106687641).
7. 3-Methylglutaconyl-CoA <=> (S)-3-Hydroxy-3-methylglutaryl-CoA. (S)-3-Hydroxy-3-methylglutaryl-CoA <=> 3-Methylglutaconyl-CoA + H2O (R02085, EC 4.2.1.18). Catalysed by methylglutaconyl-CoA hydratase: 106688488.
8. (S)-3-Hydroxy-3-methylglutaryl-CoA => Acetoacetate. (S)-3-Hydroxy-3-methylglutaryl-CoA <=> Acetyl-CoA + Acetoacetate (R01360, EC 4.1.3.4). Catalysed by hydroxymethylglutaryl-CoA lyase: Hmgcl (106690940).

## Further reactions
* 3-Methyl-2-oxobutanoic acid + Thiamin diphosphate => 2-Methyl-1-hydroxypropyl-ThPP. 3-Methyl-2-oxobutanoic acid + Thiamin diphosphate <=> 2-Methyl-1-hydroxypropyl-ThPP + CO2 (R07599, EC 1.2.4.4). Catalysed by 2-oxoisovalerate dehydrogenase E1 component subunit alpha: BckdhA; 2-oxoisovalerate dehydrogenase E1 component subunit beta: BckdhB.
* 2-Methyl-1-hydroxypropyl-ThPP + Enzyme N6-(lipoyl)lysine <=> [Dihydrolipoyllysine-residue (2-methylpropanoyl)transferase] S-(2-methylpropanoyl)dihydrolipoyllysine + Thiamin diphosphate (R07600, EC 1.2.4.4). Catalysed by 2-oxoisovalerate dehydrogenase E1 component subunit alpha: BckdhA; 2-oxoisovalerate dehydrogenase E1 component subunit beta: BckdhB.
* (S)-3-Methyl-2-oxopentanoic acid + Thiamin diphosphate => 2-Methyl-1-hydroxybutyl-ThPP. (S)-3-Methyl-2-oxopentanoic acid + Thiamin diphosphate <=> 2-Methyl-1-hydroxybutyl-ThPP + CO2 (R07603, EC 1.2.4.4). Catalysed by 2-oxoisovalerate dehydrogenase E1 component subunit alpha: BckdhA; 2-oxoisovalerate dehydrogenase E1 component subunit beta: BckdhB.
* Enzyme N6-(lipoyl)lysine + 2-Methyl-1-hydroxybutyl-ThPP => [Dihydrolipoyllysine-residue (2-methylpropanoyl)transferase] S-(2-methylbutanoyl)dihydrolipoyllysine + Thiamin diphosphate. 2-Methyl-1-hydroxybutyl-ThPP + Enzyme N6-(lipoyl)lysine <=> [Dihydrolipoyllysine-residue (2-methylpropanoyl)transferase] S-(2-methylbutanoyl)dihydrolipoyllysine + Thiamin diphosphate (R07604, EC 1.2.4.4). Catalysed by 2-oxoisovalerate dehydrogenase E1 component subunit alpha: BckdhA; 2-oxoisovalerate dehydrogenase E1 component subunit beta: BckdhB.
* [Dihydrolipoyllysine-residue (2-methylpropanoyl)transferase] S-(2-methylbutanoyl)dihydrolipoyllysine => (S)-2-Methylbutanoyl-CoA + Enzyme N6-(dihydrolipoyl)lysine. (S)-2-Methylbutanoyl-CoA + Enzyme N6-(dihydrolipoyl)lysine <=> CoA + [Dihydrolipoyllysine-residue (2-methylpropanoyl)transferase] S-(2-methylbutanoyl)dihydrolipoyllysine (R03174, EC 2.3.1.168). Catalysed by 2-oxoisovalerate dehydrogenase E2 component (dihydrolipoyl transacylase): Dbct.
* (S)-2-Methylbutanoyl-CoA => 2-Methylbut-2-enoyl-CoA. (S)-2-Methylbutanoyl-CoA + Acceptor <=> 2-Methylbut-2-enoyl-CoA + Reduced acceptor (R03172, EC 1.3.8.1, 1.3.8.5, 1.3.8.7). Catalysed by butyryl-CoA dehydrogenase: Arc42 (106682023); acyl-CoA dehydrogenase: 106685415, Mcad; short-chain 2-methylacyl-CoA dehydrogenase: 106682813.
* 2-Methylbut-2-enoyl-CoA => (2S,3S)-3-Hydroxy-2-methylbutanoyl-CoA. (2S,3S)-3-Hydroxy-2-methylbutanoyl-CoA <=> 2-Methylbut-2-enoyl-CoA + H2O (R04204, EC 4.2.1.17). Catalysed by enoyl-CoA hydratase: 106683503, 106683511; enoyl-CoA hydratase / long-chain 3-hydroxyacyl-CoA dehydrogenase: Mtpalpha (106692538).
* (2S,3S)-3-Hydroxy-2-methylbutanoyl-CoA <=> 2-Methylacetoacetyl-CoA. (2S,3S)-3-Hydroxy-2-methylbutanoyl-CoA + NAD+ <=> 2-Methylacetoacetyl-CoA + NADH + H+ (R04203, EC 1.1.1.178, 1.1.1.35). Catalysed by 3-hydroxyacyl-CoA dehydrogenase: 106677832, 106684334, 106684335; 3-hydroxyacyl-CoA dehydrogenase / 3-hydroxy-2-methylbutyryl-CoA dehydrogenase: scu (106685955).
* 2-Methylacetoacetyl-CoA => Propanoyl-CoA + Acetyl-CoA. Propanoyl-CoA + Acetyl-CoA <=> CoA + 2-Methylacetoacetyl-CoA (R00927, EC 2.3.1.16). Catalysed by acetyl-CoA acyltransferase 2: yip2 (106682661); acetyl-CoA acyltransferase: 106692959.
* Acetyl-CoA <=> Acetoacetyl-CoA. 2 Acetyl-CoA <=> CoA + Acetoacetyl-CoA (R00238, EC 2.3.1.16, 2.3.1.9). Catalysed by acetyl-CoA C-acetyltransferase: Acat1 (106680280), Acat2 (106681779); acetyl-CoA acyltransferase 2: yip2; acetyl-CoA acyltransferase: 106692959.
* Acetyl-CoA + Acetoacetyl-CoA => (S)-3-Hydroxy-3-methylglutaryl-CoA. (S)-3-Hydroxy-3-methylglutaryl-CoA + CoA <=> Acetyl-CoA + H2O + Acetoacetyl-CoA (R01978, EC 2.3.3.10). Catalysed by hydroxymethylglutaryl-CoA synthase: Hmgs (106678047).
* [Dihydrolipoyllysine-residue (2-methylpropanoyl)transferase] S-(2-methylpropanoyl)dihydrolipoyllysine => 2-Methylpropanoyl-CoA + Enzyme N6-(dihydrolipoyl)lysine. 2-Methylpropanoyl-CoA + Enzyme N6-(dihydrolipoyl)lysine <=> CoA + [Dihydrolipoyllysine-residue (2-methylpropanoyl)transferase] S-(2-methylpropanoyl)dihydrolipoyllysine (R02662, EC 2.3.1.168). Catalysed by 2-oxoisovalerate dehydrogenase E2 component (dihydrolipoyl transacylase): Dbct.
* 2-Methylpropanoyl-CoA => 2-Methylprop-2-enoyl-CoA. 2-Methylpropanoyl-CoA + Acceptor <=> 2-Methylprop-2-enoyl-CoA + Reduced acceptor (R02661, EC 1.3.8.1, 1.3.8.5, 1.3.8.7). Catalysed by butyryl-CoA dehydrogenase: Arc42; acyl-CoA dehydrogenase: 106685415, Mcad; short-chain 2-methylacyl-CoA dehydrogenase: 106682813.
* 2-Methylprop-2-enoyl-CoA => (S)-3-Hydroxyisobutyryl-CoA. 2-Methylprop-2-enoyl-CoA + H2O <=> (S)-3-Hydroxyisobutyryl-CoA (R04224, EC 4.2.1.17). Catalysed by enoyl-CoA hydratase: 106683503, 106683511; enoyl-CoA hydratase / long-chain 3-hydroxyacyl-CoA dehydrogenase: Mtpalpha.
* (S)-3-Hydroxyisobutyrate <=> (S)-Methylmalonate semialdehyde. (S)-3-Hydroxyisobutyrate + NAD+ <=> (S)-Methylmalonate semialdehyde + NADH + H+ (R05066, EC 1.1.1.31). Catalysed by 3-hydroxyisobutyrate dehydrogenase: 106682849.
* (S)-Methylmalonate semialdehyde => Methylmalonate. (S)-Methylmalonate semialdehyde + NAD+ + H2O <=> Methylmalonate + NADH + H+ (R03869, EC 1.2.1.3). Catalysed by aldehyde dehydrogenase (NAD+): 106677483, 106677484, 106678556, 106681371, 106688456; aldehyde dehydrogenase family 7 member A1: Aldh7A1 (106687723).
* Methylmalonate => (R)-Methylmalonyl-CoA. Methylmalonate + CoA + ATP <=> (R)-Methylmalonyl-CoA + AMP + Diphosphate (R03383, EC 6.2.1.-). Catalysed by malonyl-CoA/methylmalonyl-CoA synthetase: Acsf3 (106685843).
* 3-Methylcrotonyl-CoA <=> 3-Hydroxyisovaleryl-CoA. 3-Hydroxyisovaleryl-CoA <=> 3-Methylcrotonyl-CoA + H2O (R04137, EC 4.2.1.17). Catalysed by enoyl-CoA hydratase: 106683503, 106683511; enoyl-CoA hydratase / long-chain 3-hydroxyacyl-CoA dehydrogenase: Mtpalpha.
* Acetoacetate <=> Acetoacetyl-CoA. Succinyl-CoA + Acetoacetate <=> Succinate + Acetoacetyl-CoA (R00410, EC 2.8.3.5). Catalysed by 3-oxoacid CoA-transferase: SCOT (106689865).
* L-Valine <=> 3-Methyl-2-oxobutanoic acid. L-Valine + 2-Oxoglutarate <=> 3-Methyl-2-oxobutanoic acid + L-Glutamate (R01214, EC 2.6.1.42). Catalysed by branched-chain amino acid aminotransferase: Bcat.
* (R)-3-Amino-2-methylpropanoate <=> 2-Methyl-3-oxopropanoate. (R)-3-Amino-2-methylpropanoate + Pyruvate <=> 2-Methyl-3-oxopropanoate + L-Alanine (R02050, EC 2.6.1.40). Catalysed by alanine-glyoxylate transaminase / (R)-3-amino-2-methylpropionate-pyruvate transaminase: 106677667.
* 2-Methyl-3-oxopropanoate => Propanoyl-CoA. 2-Methyl-3-oxopropanoate + CoA + NAD+ <=> Propanoyl-CoA + CO2 + NADH + H+ (R00922, EC 1.2.1.27). Catalysed by malonate-semialdehyde dehydrogenase (acetylating) / methylmalonate-semialdehyde dehydrogenase: 106678930.
* L-Isoleucine <=> (S)-3-Methyl-2-oxopentanoic acid. L-Isoleucine + 2-Oxoglutarate <=> (S)-3-Methyl-2-oxopentanoic acid + L-Glutamate (R02199, EC 2.6.1.42). Catalysed by branched-chain amino acid aminotransferase: Bcat.
* L-3-Aminoisobutanoate <=> (S)-Methylmalonate semialdehyde. L-3-Aminoisobutanoate + 2-Oxoglutarate <=> (S)-Methylmalonate semialdehyde + L-Glutamate (R04188, EC 2.6.1.22). Catalysed by 4-aminobutyrate aminotransferase / (S)-3-amino-2-methylpropionate transaminase: Gabat (106688590).

This pathway is Valine, leucine and isoleucine degradation - Halyomorpha halys (brown marmorated stink bug).
KEGG pathway hhal00280
Class: Metabolism > Amino acid metabolism

## Modules complete in this genome
* Leucine degradation, leucine => acetoacetate + acetyl-CoA (M00036)
